AMP biosynthesis via de novo pathway in Mesoplasma corruscae

Class: Purine metabolism. Proteins placed by automatic annotation (unreviewed entries).

Sub-pathway: AMP from IMP
Step 1 of 2: adenylosuccinate synthase (EC 6.3.4.4). Genes: purA (MCORR_v1c00940, A0A2S5RGK7)
  IMP + L-aspartate + GTP = N(6)-(1,2-dicarboxyethyl)-AMP + GDP + phosphate + 2 H(+) [RHEA:15753]
Step 2 of 2: adenylosuccinate lyase (EC 4.3.2.2). Genes: purB (MCORR_v1c00930, A0A2S5RH61)
  N(6)-(1,2-dicarboxyethyl)-AMP = fumarate + AMP [RHEA:16853]
  (2S)-2-[5-amino-1-(5-phospho-beta-D-ribosyl)imidazole-4-carboxamido]succinate = 5-amino-1-(5-phospho-beta-D-ribosyl)imidazole-4-carboxamide + fumarate [RHEA:23920]
